1,4-dihydroxy-2-naphthoate biosynthesis in Seonamhaeicola sediminis

Class: Quinol/quinone metabolism. Proteins placed by automatic annotation (unreviewed entries).

Sub-pathway: 1,4-dihydroxy-2-naphthoate from chorismate
Step 2 of 7: 2-succinyl-5-enolpyruvyl-6-hydroxy-3-cyclohexene-1-carboxylic-acid synthase (EC 2.2.1.9). Genes: menD (E1J38_007835, A0A562YE20)
  isochorismate + 2-oxoglutarate + H(+) = 5-enolpyruvoyl-6-hydroxy-2-succinyl-cyclohex-3-ene-1-carboxylate + CO2 [RHEA:25593]
Step 6 of 7: 1,4-dihydroxy-2-naphthoyl-CoA synthase (EC 4.1.3.36). Genes: menB (E1J38_008920, A0A562YF80)
  2-succinylbenzoyl-CoA + H(+) = 1,4-dihydroxy-2-naphthoyl-CoA + H2O [RHEA:26562]
